MapMan bin: Carbohydrate metabolism > plastidial glycolysis > fructose-1,6-bisphosphate aldolase
Species: Brassica oleracea
Database: MapMan bin assignment (PLAZA 5.0)
Identifier: 3.12.2
Parent bin: Carbohydrate metabolism > plastidial glycolysis

Genes assigned to this bin (5):
BolC1t00026H, BolC2t10999H, BolC3t19999H, BolC4t26654H, BolC8t51724H
